MapMan bin: Cellular respiration > tricarboxylic acid cycle > succinate dehydrogenase complex > components > iron-sulphur component SDH2
Species: Brassica rapa
Database: MapMan bin assignment (PLAZA 5.0)
Identifier: 2.3.6.1.2
Parent bin: Cellular respiration > tricarboxylic acid cycle > succinate dehydrogenase complex > components

Genes assigned to this bin (5):
BraA07t29739Z, BraA06t27046Z, BraA02t09296Z, BraA09t35977Z, BraA02t08543Z
